Organism: Halorubrum californiense DSM 19288. Proteins placed by automatic annotation (unreviewed entries).

Sub-pathway: D-glyceraldehyde 3-phosphate and acetaldehyde from 2-deoxy-alpha-D-ribose 1-phosphate
Step 2 of 2: deoxyribose-phosphate aldolase (EC 4.1.2.4). Genes: deoC (C463_04724, M0EGF8)
  2-deoxy-D-ribose 5-phosphate = D-glyceraldehyde 3-phosphate + acetaldehyde [RHEA:12821]

Pathway: 2-deoxy-D-ribose 1-phosphate degradation (carbohydrate degradation) in Halorubrum californiense DSM 19288.
